Phenylalanine, tyrosine and tryptophan biosynthesis - Marinobacterium sediminicola
KEGG pathway msec00400
Organism: Marinobacterium sediminicola (Prokaryotes > Bacteria > other Gammaproteobacteria > Marinobacterium)
Projected from a reference pathway through KEGG orthologs, so not all of it need apply to this organism.
Class: Metabolism > Amino acid metabolism

Shikimate pathway, phosphoenolpyruvate + erythrose-4P => chorismate (module M00022, complete in this genome):
Step 1: Phosphoenolpyruvate + D-Erythrose 4-phosphate => 2-Dehydro-3-deoxy-D-arabino-heptonate 7-phosphate. Phosphoenolpyruvate + D-Erythrose 4-phosphate + H2O <=> 2-Dehydro-3-deoxy-D-arabino-heptonate 7-phosphate + Orthophosphate (R01826, EC 2.5.1.54). Catalysed by 3-deoxy-7-phosphoheptulonate synthase: LN244_08810, LN244_12985.
Step 2: 2-Dehydro-3-deoxy-D-arabino-heptonate 7-phosphate => 3-Dehydroquinate. 2-Dehydro-3-deoxy-D-arabino-heptonate 7-phosphate <=> 3-Dehydroquinate + Orthophosphate (R03083, EC 4.2.3.4). Catalysed by 3-dehydroquinate synthase: aroB (LN244_01555).
Step 3: 3-Dehydroquinate <=> 3-Dehydroshikimate. 3-Dehydroquinate <=> 3-Dehydroshikimate + H2O (R03084, EC 4.2.1.10). Catalysed by 3-dehydroquinate dehydratase II: aroQ (LN244_03825).
Step 4: 3-Dehydroshikimate <=> Shikimate. Shikimate + NADP+ <=> 3-Dehydroshikimate + NADPH + H+ (R02413, EC 1.1.1.25). Catalysed by shikimate dehydrogenase: aroE (LN244_00115).
Step 5: Shikimate => Shikimate 3-phosphate. ATP + Shikimate <=> ADP + Shikimate 3-phosphate (R02412, EC 2.7.1.71). Catalysed by shikimate kinase: aroK (LN244_01550).
Step 6: Shikimate 3-phosphate <=> 5-O-(1-Carboxyvinyl)-3-phosphoshikimate. Phosphoenolpyruvate + Shikimate 3-phosphate <=> Orthophosphate + 5-O-(1-Carboxyvinyl)-3-phosphoshikimate (R03460, EC 2.5.1.19). Catalysed by 3-phosphoshikimate 1-carboxyvinyltransferase: aroA (LN244_10515); cyclohexadieny/prephenate dehydrogenase / 3-phosphoshikimate 1-carboxyvinyltransferase: LN244_04260.
Step 7: 5-O-(1-Carboxyvinyl)-3-phosphoshikimate => Chorismate. 5-O-(1-Carboxyvinyl)-3-phosphoshikimate <=> Chorismate + Orthophosphate (R01714, EC 4.2.3.5). Catalysed by chorismate synthase: aroC (LN244_07340).

Tryptophan biosynthesis, chorismate => tryptophan (module M00023, complete in this genome):
Step 1: Chorismate => Anthranilate. Chorismate + Ammonia <=> Anthranilate + Pyruvate + H2O (R00985, EC 4.1.3.27). Catalysed by anthranilate synthase component I: LN244_01345; anthranilate synthase component II: LN244_01340. Alternatively: Chorismate + L-Glutamine <=> Anthranilate + Pyruvate + L-Glutamate (R00986, EC 4.1.3.27). Catalysed by anthranilate synthase component I: LN244_01345; anthranilate synthase component II: LN244_01340.
Step 2: Anthranilate <=> N-(5-Phospho-D-ribosyl)anthranilate. N-(5-Phospho-D-ribosyl)anthranilate + Diphosphate <=> Anthranilate + 5-Phospho-alpha-D-ribose 1-diphosphate (R01073, EC 2.4.2.18). Catalysed by anthranilate phosphoribosyltransferase: trpD (LN244_04010).
Step 3: N-(5-Phospho-D-ribosyl)anthranilate <=> 1-(2-Carboxyphenylamino)-1-deoxy-D-ribulose 5-phosphate (R03509, EC 5.3.1.24). Catalysed by phosphoribosylanthranilate isomerase: LN244_07420.
Step 4: 1-(2-Carboxyphenylamino)-1-deoxy-D-ribulose 5-phosphate <=> Indoleglycerol phosphate. 1-(2-Carboxyphenylamino)-1-deoxy-D-ribulose 5-phosphate <=> Indoleglycerol phosphate + CO2 + H2O (R03508, EC 4.1.1.48). Catalysed by indole-3-glycerol phosphate synthase: trpC (LN244_04015).
Step 5: Indoleglycerol phosphate <=> L-Tryptophan. L-Serine + Indoleglycerol phosphate <=> L-Tryptophan + D-Glyceraldehyde 3-phosphate + H2O (R02722, EC 4.2.1.20). Catalysed by tryptophan synthase alpha chain: trpA (LN244_06430); tryptophan synthase beta chain: trpB (LN244_06425), trpB (LN244_09680).

Tyrosine biosynthesis, chorismate => arogenate => tyrosine (module M00040, partly present):
Step 1: Chorismate <=> Prephenate (R01715, EC 5.4.99.5). Catalysed by chorismate mutase / prephenate dehydratase: pheA (LN244_04250).
Step 2: Prephenate => L-Arogenate. Reaction R01731. No gene is listed for this step.
Step 3: L-Arogenate => L-Tyrosine. L-Arogenate + NAD+ <=> L-Tyrosine + CO2 + NADH + H+ (R00732, EC 1.3.1.43). Catalysed by cyclohexadieny/prephenate dehydrogenase / 3-phosphoshikimate 1-carboxyvinyltransferase: LN244_04260.

Further reactions:
- Prephenate => Phenylpyruvate. Prephenate <=> Phenylpyruvate + H2O + CO2 (R01373, EC 4.2.1.51). Catalysed by prephenate dehydratase: LN244_06205; chorismate mutase / prephenate dehydratase: pheA.
- Phenylpyruvate <=> L-Phenylalanine. L-Phenylalanine + 2-Oxoglutarate <=> Phenylpyruvate + L-Glutamate (R00694, EC 2.6.1.1, 2.6.1.9). Catalysed by aspartate aminotransferase: LN244_02900, LN244_06840; aspartate aminotransferase: LN244_09895; histidinol-phosphate aminotransferase: hisC (LN244_04255), hisC (LN244_07005).
- Prephenate <=> 3-(4-Hydroxyphenyl)pyruvate. Prephenate + NAD+ <=> 3-(4-Hydroxyphenyl)pyruvate + CO2 + NADH + H+ (R01728, EC 1.3.1.12). Catalysed by cyclohexadieny/prephenate dehydrogenase / 3-phosphoshikimate 1-carboxyvinyltransferase: LN244_04260.
- 3-(4-Hydroxyphenyl)pyruvate <=> L-Tyrosine. L-Tyrosine + 2-Oxoglutarate <=> 3-(4-Hydroxyphenyl)pyruvate + L-Glutamate (R00734, EC 2.6.1.1, 2.6.1.9). Catalysed by aspartate aminotransferase: LN244_02900, LN244_06840; aspartate aminotransferase: LN244_09895; histidinol-phosphate aminotransferase: hisC.
- L-Arogenate => L-Phenylalanine. L-Arogenate <=> L-Phenylalanine + H2O + CO2 (R00691, EC 4.2.1.51). Catalysed by prephenate dehydratase: LN244_06205; chorismate mutase / prephenate dehydratase: pheA.
- Indoleglycerol phosphate <=> Indole. Indoleglycerol phosphate <=> Indole + D-Glyceraldehyde 3-phosphate (R02340, EC 4.2.1.20). Catalysed by tryptophan synthase alpha chain: trpA; tryptophan synthase beta chain: trpB.
- Indole => L-Tryptophan. L-Serine + Indole <=> L-Tryptophan + H2O (R00674, EC 4.2.1.20). Catalysed by tryptophan synthase alpha chain: trpA; tryptophan synthase beta chain: trpB.

Modules complete in this genome:
- Shikimate pathway, phosphoenolpyruvate + erythrose-4P => chorismate (M00022)
- Tryptophan biosynthesis, chorismate => tryptophan (M00023)
